Organism: Erigeron canadensis
Source: MapMan bin assignment (PLAZA 5.0)

Genes assigned to this bin (1):
- ECA236G1773

MapMan bin: Cell cycle organisation > organellar DNA replication > genome stability maintenance > RecA-activity modulator (RecX)
Identifier: 13.5.8.3
Parent bin: Cell cycle organisation > organellar DNA replication > genome stability maintenance
